MapMan bin: Lipid metabolism > fatty acid metabolism > fatty acid degradation > auxiliary degradation activities > dienoyl-CoA reductase
Species: Zea mays
Database: MapMan bin assignment (MapMan store resource 537)
Identifier: 5.1.9.5.3
Parent bin: Lipid metabolism > fatty acid metabolism > fatty acid degradation > auxiliary degradation activities

Genes assigned to this bin (2):
- LOC103504713 (peroxisomal 2,4-dienoyl-CoA reductase-like)
- LOC100194355 (uncharacterized LOC100194355)
